Target: A6K4H4
Organism: Rattus norvegicus (translated from human by orthology)
Identifier: A6K4H4

Regulation collected from pathway and interaction resources:
A6IWR8 activates A6K4H4 [BioGRID, CellChatDB, CellPhoneDB, CellTalkDB, EMBRACE, Fantom5, Guide2Pharma, HINT, HPMR, HPRD, ICELLNET, InnateDB, KEGG, Lit-BM-17, Ramilowski2015, SPIKE, STRING, UniProt, Wang, connectomeDB2020, iTALK, scConnect; PMID 10801128, 10908663, 10973284, 12571250, 12721620, 11239407, 17145710]
Tnfsf13 activates A6K4H4 [CellChatDB, CellPhoneDB, CellTalkDB, Fantom5, Guide2Pharma, HPMR, HPRD, ICELLNET, KEGG, Kirouac2010, Ramilowski2015, SIGNOR, UniProt, Wang, connectomeDB2020, iTALK, scConnect; PMID 14764606, 10973284, 11239407, 11]
Cd70 acts on A6K4H4 [CellTalkDB; PMID 32103204]
Signalling regulators without a cited paper, each activates A6K4H4: A0A8I6A5V4, A0A8I6APH7, Il4 [Wang]; Anp32b [KEGG, Kirouac2010]; Dtl [KEGG]
Signalling regulators without a cited paper, each inhibits A6K4H4: Cd83 [Wang]
A0A8I6A679 induces transcription of A6K4H4 [TRRUST, DoRothEA confidence D; PMID 17621271]
Binding partners, no direction known: Traf1 [HPRD, SPIKE; PMID 10903733, 16713569]; Traf2 [HPRD, SPIKE; PMID 10903733, 16713569]